Pathway: Peroxisome - Pseudoalteromonas issachenkonii
KEGG pathway pia04146
Organism: Pseudoalteromonas issachenkonii (Prokaryotes > Bacteria > other Gammaproteobacteria > Pseudoalteromonas)
Derived from the reference map by orthology, which does not show that the pathway is active here.
Only part of this genome's gene assignments is listed here.
Class: Cellular Processes > Transport and catabolism

Peroxisomes are essential organelles that play a key role in redox signalling and lipid homeostasis. They contribute to many crucial metabolic processes such as fatty acid oxidation, biosynthesis of ether lipids and free radical detoxification. The biogenesis of peroxisomes starts with the early peroxins PEX3, PEX16 and PEX19 and proceeds via several steps. The import of membrane proteins into peroxisomes needs PEX19 for recognition, targeting and insertion via docking at PEX3. Matrix proteins in the cytosol are recognized by peroxisomal targeting signals (PTS) and transported to the docking complex at the peroxisomal membrane. Peroxisomes' deficiencies lead to severe and often fatal inherited peroxisomal disorders (PD). PDs are usually classified in two groups. The first group is disorders of peroxisome biogenesis which include Zellweger syndrome, and the second group is single peroxisomal enzyme deficiencies.

## Genes
PI2015_1269: Isocitrate dehydrogenase [K00031; EC 1.1.1.42]
PI2015_1445: Hydroxymethylglutaryl-CoA lyase [K01640; EC 4.1.3.4]
PI2015_3594: Long-chain fatty acid--CoA ligase [K01897; EC 6.2.1.3]
PI2015_0575: superoxide dismutase [K04565; EC 1.15.1.1]
